Organism: Lineolata rhizophorae. Proteins placed by automatic annotation (unreviewed entries).

Member: small monomeric GTPase (EC 3.6.5.2). Genes: BDY21DRAFT_418145 (A0A6A6PDZ3)
  GTP + H2O = GDP + phosphate + H(+) [RHEA:19669]
Other members. Genes: BDY21DRAFT_359516 (A0A6A6NLJ4), BDY21DRAFT_358722 (A0A6A6NLM1), BDY21DRAFT_367011 (A0A6A6NNV9), BDY21DRAFT_350598 (A0A6A6NUG4), BDY21DRAFT_396595 (A0A6A6NV20), BDY21DRAFT_350599 (A0A6A6NV95), BDY21DRAFT_386001 (A0A6A6NZL3), BDY21DRAFT_286182 (A0A6A6P072), BDY21DRAFT_38055 (A0A6A6P0J0), BDY21DRAFT_343857 (A0A6A6P0V7), BDY21DRAFT_339432 (A0A6A6P501), BDY21DRAFT_378109 (A0A6A6P5B8), BDY21DRAFT_166279 (A0A6A6PAP1), BDY21DRAFT_331779 (A0A6A6PBI2), BDY21DRAFT_368792 (A0A6A6PCD5)

Pathway: protein ubiquitination (protein modification) in Lineolata rhizophorae.
